Peptidyl-diphthamide biosynthesis in Methanobrevibacter millerae

Class: Protein modification. Proteins placed by automatic annotation (unreviewed entries).

Member: diphthine synthase (EC 2.1.1.98). Genes: dphB (sm9_1721, A0A0U3E974), dphB (SAMN02910315_00171, A0A1G5UW19)
  2-[(3S)-amino-3-carboxypropyl]-L-histidyl-[translation elongation factor 2] + 3 S-adenosyl-L-methionine = diphthine-[translation elongation factor 2] + 3 S-adenosyl-L-homocysteine + 3 H(+) [RHEA:36415]
Member: 2-(3-amino-3-carboxypropyl)histidine synthase (EC 2.5.1.108). Genes: sm9_2228 (A0A0U3EAK7), SAMN02910315_01089 (A0A1G5W2L0)
  L-histidyl-[translation elongation factor 2] + S-adenosyl-L-methionine = 2-[(3S)-amino-3-carboxypropyl]-L-histidyl-[translation elongation factor 2] + S-methyl-5'-thioadenosine + H(+) [RHEA:36783]
